Organism: Kalanchoe marnieriana
Source: PlantRegMap
Method: promoter scan with the factor's binding motif, no further support

Genes with the motif in their promoter (1361):
Kalax.0063s0035, Kalax.0696s0017, Kalax.1345s0005, Kalax.0012s0095, Kalax.0007s0221, Kalax.0047s0080, Kalax.0495s0026, Kalax.0265s0034, Kalax.0241s0014, Kalax.0431s0004, Kalax.0007s0151, Kalax.0226s0041, Kalax.0118s0002, Kalax.1189s0007, Kalax.0005s0015, Kalax.0038s0026, Kalax.0010s0046, Kalax.0078s0082, Kalax.0572s0027, Kalax.0118s0085, Kalax.0169s0052, Kalax.0282s0017, Kalax.0414s0016, Kalax.0104s0016, Kalax.1083s0010,
Kalax.0619s0014, Kalax.0320s0022, Kalax.0015s0043, Kalax.0168s0036, Kalax.0038s0032, Kalax.0341s0028, Kalax.0010s0024, Kalax.0247s0038, Kalax.0161s0027, Kalax.0047s0055, Kalax.0224s0003, Kalax.0162s0029, Kalax.0192s0026, Kalax.0076s0084, Kalax.0032s0135, Kalax.0145s0046, Kalax.0797s0003, Kalax.0138s0002, Kalax.0704s0023, Kalax.0014s0012, Kalax.0004s0028, Kalax.0156s0031, Kalax.0210s0049, Kalax.0029s0134, Kalax.0613s0002,
Kalax.1197s0005, Kalax.0065s0112, Kalax.0359s0009, Kalax.0036s0129, Kalax.0293s0011, Kalax.0183s0035, Kalax.0796s0007, Kalax.0249s0043, Kalax.0308s0025, Kalax.0048s0073, Kalax.0084s0096, Kalax.0965s0003, Kalax.0126s0019, Kalax.0440s0034, Kalax.0429s0020, Kalax.0094s0001, Kalax.0003s0250, Kalax.0093s0070, Kalax.0442s0049, Kalax.0108s0031, Kalax.0056s0067, Kalax.0939s0009, Kalax.0382s0006, Kalax.0156s0005, Kalax.0004s0266,
Kalax.0116s0009, Kalax.0543s0007, Kalax.0118s0051, Kalax.0051s0082, Kalax.0021s0069, Kalax.1327s0005, Kalax.0061s0103, Kalax.0084s0026, Kalax.0153s0020, Kalax.0093s0044, Kalax.0002s0276, Kalax.0547s0012, Kalax.0109s0083, Kalax.0599s0014, Kalax.0015s0163, Kalax.0116s0064, Kalax.0015s0120, Kalax.0019s0107, Kalax.0086s0037, Kalax.0209s0017, Kalax.0065s0006, Kalax.0584s0018, Kalax.0100s0078, Kalax.0298s0072, Kalax.0132s0071,
Kalax.0119s0001, Kalax.0037s0093, Kalax.0093s0052, Kalax.0008s0019, Kalax.0012s0245, Kalax.0034s0015, Kalax.0126s0041, Kalax.0014s0130, Kalax.0491s0015, Kalax.0726s0002, Kalax.0063s0122, Kalax.0031s0051, Kalax.0004s0159, Kalax.0067s0048, Kalax.0867s0005, Kalax.0089s0082, Kalax.0306s0008, Kalax.0863s0015, Kalax.0273s0005, Kalax.0239s0053, Kalax.0655s0017, Kalax.0063s0009, Kalax.0336s0010, Kalax.0380s0039, Kalax.0363s0041,
Kalax.0189s0052, Kalax.1114s0005, Kalax.1052s0008, Kalax.0168s0065, Kalax.0044s0151, Kalax.0276s0007, Kalax.0268s0026, Kalax.0300s0044, Kalax.0023s0036, Kalax.0293s0039, Kalax.0090s0063, Kalax.0389s0024, Kalax.0105s0060, Kalax.0313s0007, Kalax.0443s0015, Kalax.0350s0005, Kalax.0056s0148, Kalax.0061s0083, Kalax.0091s0014, Kalax.0280s0047, Kalax.0280s0020, Kalax.1458s0004, Kalax.0326s0001, Kalax.1047s0015, Kalax.0544s0017,
Kalax.0031s0066, Kalax.0229s0052, Kalax.0129s0053, Kalax.0267s0018, Kalax.0181s0054, Kalax.0330s0005, Kalax.0775s0014, Kalax.1197s0006, Kalax.0136s0100, Kalax.1686s0004, Kalax.0107s0084, Kalax.0015s0056, Kalax.0148s0023, Kalax.0007s0016, Kalax.1443s0007, Kalax.0408s0044, Kalax.1284s0006, Kalax.1337s0002, Kalax.1136s0003, Kalax.0503s0027, Kalax.0385s0042, Kalax.0096s0082, Kalax.1018s0003, Kalax.0291s0037, Kalax.0248s0054,
Kalax.0566s0005, Kalax.0014s0031, Kalax.0071s0027, Kalax.0023s0167, Kalax.1598s0004, Kalax.0459s0009, Kalax.0210s0010, Kalax.0031s0005, Kalax.0245s0005, Kalax.0035s0001, Kalax.0594s0008, Kalax.0156s0001, Kalax.0114s0007, Kalax.0278s0032, Kalax.0370s0005, Kalax.0583s0008, Kalax.0472s0019, Kalax.0411s0024, Kalax.0662s0011, Kalax.0411s0023, Kalax.0248s0049, Kalax.0354s0015, Kalax.0114s0069, Kalax.0690s0004, Kalax.0010s0028,
Kalax.0828s0020, Kalax.1081s0014, Kalax.0304s0039, Kalax.0148s0040, Kalax.0063s0071, Kalax.1049s0009, Kalax.1127s0008, Kalax.0081s0047, Kalax.1240s0001, Kalax.0162s0058, Kalax.0349s0011, Kalax.0184s0045, Kalax.0327s0044, Kalax.0478s0015, Kalax.0165s0033, Kalax.0136s0006, Kalax.0122s0058, Kalax.0146s0039, Kalax.0067s0036, Kalax.0078s0086, Kalax.0334s0044, Kalax.0647s0010, Kalax.0085s0025, Kalax.0247s0032, Kalax.0123s0008,
Kalax.0153s0005, Kalax.0631s0009, Kalax.0016s0170, Kalax.0456s0018, Kalax.0033s0049, Kalax.0241s0045, Kalax.0008s0166, Kalax.0145s0051, Kalax.0193s0014, Kalax.0093s0018, Kalax.0086s0018, Kalax.0178s0005, Kalax.0146s0020, Kalax.0216s0069, Kalax.0009s0172, Kalax.0116s0066, Kalax.0007s0173, Kalax.1537s0004, Kalax.0280s0049, Kalax.0288s0025, Kalax.0062s0043, Kalax.0032s0103, Kalax.0003s0095, Kalax.0092s0031, Kalax.0051s0057,
Kalax.1656s0004, Kalax.0004s0143, Kalax.0392s0011, Kalax.0948s0005, Kalax.1278s0003, Kalax.0040s0052, Kalax.0442s0023, Kalax.0200s0039, Kalax.0936s0008, Kalax.1096s0002, Kalax.0112s0095, Kalax.0003s0252, Kalax.0322s0039, Kalax.1430s0001, Kalax.0494s0022, Kalax.0875s0001, Kalax.0233s0016, Kalax.0556s0004, Kalax.0208s0041, Kalax.0531s0026, Kalax.0266s0036, Kalax.0391s0023, Kalax.0801s0011, Kalax.0066s0008, Kalax.0003s0212,
Kalax.0200s0042, Kalax.0101s0032, Kalax.0174s0011, Kalax.0006s0263, Kalax.0111s0016, Kalax.0150s0024, Kalax.0031s0023, Kalax.0041s0041, Kalax.0092s0005, Kalax.0017s0158, Kalax.0176s0060, Kalax.0086s0025, Kalax.0681s0005, Kalax.0161s0040, Kalax.0206s0071, Kalax.0199s0001, Kalax.0394s0011, Kalax.0134s0049, Kalax.0381s0012, Kalax.1499s0001, Kalax.0082s0051, Kalax.0042s0060, Kalax.0023s0143, Kalax.0015s0080, Kalax.0155s0046,
Kalax.0234s0004, Kalax.0491s0014, Kalax.0421s0047, Kalax.0299s0023, Kalax.0025s0139, Kalax.0366s0016, Kalax.0054s0128, Kalax.0739s0020, Kalax.0300s0011, Kalax.1363s0005, Kalax.0032s0153, Kalax.0189s0067, Kalax.1302s0011, Kalax.0008s0094, Kalax.0232s0020, Kalax.0015s0170, Kalax.0203s0002, Kalax.0036s0112, Kalax.0976s0003, Kalax.0218s0081, Kalax.0614s0009, Kalax.0353s0031, Kalax.0592s0009, Kalax.0150s0010, Kalax.0146s0069,
Kalax.0003s0264, Kalax.0044s0137, Kalax.0044s0031, Kalax.0054s0068, Kalax.0269s0031, Kalax.0485s0025, Kalax.0177s0069, Kalax.0488s0003, Kalax.0162s0040, Kalax.0351s0039, Kalax.0979s0008, Kalax.0274s0018, Kalax.0096s0051, Kalax.0097s0011, Kalax.0143s0050, Kalax.0006s0050, Kalax.0044s0108, Kalax.0177s0025, Kalax.0007s0021, Kalax.0020s0211, Kalax.0362s0028, Kalax.1451s0005, Kalax.1628s0001, Kalax.1489s0006, Kalax.0485s0033,
Kalax.0669s0007, Kalax.0095s0076, Kalax.0758s0002, Kalax.0064s0023, Kalax.1127s0004, Kalax.1521s0003, Kalax.0006s0069, Kalax.0199s0044, Kalax.0020s0034, Kalax.0050s0113, Kalax.0921s0008, Kalax.0790s0008, Kalax.0290s0029, Kalax.0392s0009, Kalax.0018s0007, Kalax.0536s0018, Kalax.0386s0030, Kalax.0425s0033, Kalax.0052s0039, Kalax.0133s0060, Kalax.0023s0145, Kalax.0559s0023, Kalax.0059s0059, Kalax.0796s0012, Kalax.0044s0011,
Kalax.0029s0063, Kalax.0132s0092, Kalax.0009s0253, Kalax.0114s0019, Kalax.1049s0010, Kalax.1210s0001, Kalax.0296s0028, Kalax.0730s0004, Kalax.0428s0010, Kalax.0903s0010, Kalax.0371s0040, Kalax.0496s0021, Kalax.0029s0096, Kalax.1188s0007, Kalax.0104s0015, Kalax.1608s0002, Kalax.0181s0041, Kalax.0623s0018, Kalax.0853s0005, Kalax.0171s0015, Kalax.0713s0002, Kalax.0049s0096, Kalax.1046s0007, Kalax.0295s0010, Kalax.0611s0003,
Kalax.0936s0001, Kalax.0065s0104, Kalax.0237s0036, Kalax.0984s0004, Kalax.0573s0004, Kalax.0034s0133, Kalax.0114s0099, Kalax.0442s0020, Kalax.0102s0071, Kalax.0420s0048, Kalax.0462s0027, Kalax.0577s0013, Kalax.0514s0028, Kalax.0221s0026, Kalax.0109s0044, Kalax.0749s0013, Kalax.1080s0010, Kalax.0095s0031, Kalax.0259s0027, Kalax.0105s0033, Kalax.0247s0020, Kalax.1403s0002, Kalax.0007s0174, Kalax.0003s0065, Kalax.0834s0011,
Kalax.1454s0005, Kalax.0016s0104, Kalax.0074s0017, Kalax.0215s0015, Kalax.0189s0057, Kalax.0423s0006, Kalax.0218s0067, Kalax.1312s0001, Kalax.0149s0062, Kalax.0166s0010, Kalax.1470s0003, Kalax.0021s0133, Kalax.0727s0017, Kalax.0455s0017, Kalax.0691s0014, Kalax.0051s0062, Kalax.0036s0061, Kalax.0317s0020, Kalax.1253s0005, Kalax.0024s0019, Kalax.0251s0031, Kalax.0007s0132, Kalax.0084s0033, Kalax.0024s0006, Kalax.0019s0153,
Kalax.1150s0004, Kalax.0001s0015, Kalax.0089s0067, Kalax.0023s0180, Kalax.1056s0004, Kalax.0070s0043, Kalax.0040s0064, Kalax.0082s0014, Kalax.0136s0078, Kalax.0785s0002, Kalax.0039s0036, Kalax.0426s0034, Kalax.0738s0006, Kalax.0426s0011, Kalax.0002s0187, Kalax.0032s0057, Kalax.0032s0134, Kalax.0382s0003, Kalax.0158s0014, Kalax.0342s0023, Kalax.1434s0006, Kalax.0033s0033, Kalax.0061s0086, Kalax.0162s0085, Kalax.0019s0143,
Kalax.0333s0055, Kalax.0912s0003, Kalax.0030s0064, Kalax.0308s0032, Kalax.0073s0075, Kalax.0328s0047, Kalax.0301s0032, Kalax.0015s0175, Kalax.0229s0012, Kalax.0071s0014, Kalax.1387s0004, Kalax.1024s0007, Kalax.0111s0039, Kalax.0379s0009, Kalax.0568s0008, Kalax.0035s0082, Kalax.0242s0015, Kalax.1783s0001, Kalax.0636s0028, Kalax.0089s0008, Kalax.0086s0077, Kalax.0931s0013, Kalax.0380s0034, Kalax.0645s0010, Kalax.0022s0198,
Kalax.0178s0057, Kalax.0483s0004, Kalax.0888s0001, Kalax.0037s0108, Kalax.0055s0016, Kalax.0265s0027, Kalax.0494s0010, Kalax.0009s0203, Kalax.0108s0058, Kalax.0096s0054, Kalax.0025s0078, Kalax.0164s0036, Kalax.0028s0199, Kalax.0032s0025, Kalax.0026s0102, Kalax.0084s0086, Kalax.0613s0012, Kalax.0305s0007, Kalax.0377s0032, Kalax.0216s0015, Kalax.0040s0073, Kalax.0003s0197, Kalax.0430s0015, Kalax.0036s0090, Kalax.0766s0012,
Kalax.0717s0011, Kalax.0052s0118, Kalax.0325s0018, Kalax.0045s0126, Kalax.0195s0081, Kalax.0632s0016, Kalax.0407s0017, Kalax.0834s0009, Kalax.0582s0003, Kalax.0878s0011, Kalax.0106s0053, Kalax.0168s0038, Kalax.0077s0018, Kalax.0438s0007, Kalax.0118s0004, Kalax.1597s0001, Kalax.0117s0013, Kalax.0170s0029, Kalax.0258s0084, Kalax.0388s0017, Kalax.0463s0023, Kalax.0160s0034, Kalax.0289s0033, Kalax.0145s0045, Kalax.0872s0011,
Kalax.0039s0037, Kalax.0683s0006, Kalax.0619s0023, Kalax.0199s0027, Kalax.0921s0007, Kalax.0521s0014, Kalax.1330s0002, Kalax.0992s0005, Kalax.0062s0070, Kalax.0137s0019, Kalax.0031s0142, Kalax.0093s0064, Kalax.0024s0089, Kalax.0044s0154, Kalax.0746s0013, Kalax.0223s0035, Kalax.0532s0026, Kalax.0166s0059, Kalax.0220s0039, Kalax.0605s0021, Kalax.0158s0061, Kalax.0628s0006, Kalax.0301s0030, Kalax.0160s0007, Kalax.0216s0001,
Kalax.0179s0047, Kalax.0036s0092, Kalax.0233s0029, Kalax.0260s0023, Kalax.0735s0010, Kalax.0514s0027, Kalax.0328s0030, Kalax.0729s0005, Kalax.0180s0041, Kalax.0064s0118, Kalax.0012s0016, Kalax.0565s0019, Kalax.1068s0015, Kalax.0118s0006, Kalax.0229s0042, Kalax.0059s0031, Kalax.0127s0034, Kalax.0105s0088, Kalax.0031s0119, Kalax.0053s0061, Kalax.0015s0173, Kalax.0421s0007, Kalax.0220s0026, Kalax.0196s0085, Kalax.0841s0008,
Kalax.0352s0032, Kalax.0021s0134, Kalax.0496s0031, Kalax.1245s0005, Kalax.0084s0016, Kalax.0336s0041, Kalax.0006s0231, Kalax.0053s0132, Kalax.0044s0058, Kalax.0466s0007, Kalax.0076s0076, Kalax.1143s0006, Kalax.0044s0071, Kalax.0688s0020, Kalax.0801s0015, Kalax.0060s0094, Kalax.1155s0004, Kalax.0388s0003, Kalax.0502s0010, Kalax.0646s0013, Kalax.0052s0082, Kalax.0568s0030, Kalax.0398s0033, Kalax.0058s0019, Kalax.0139s0057,
Kalax.0400s0012, Kalax.0089s0099, Kalax.0243s0041, Kalax.1415s0001, Kalax.0136s0077, Kalax.0066s0090, Kalax.0362s0006, Kalax.0475s0024, Kalax.1945s0002, Kalax.1343s0004, Kalax.0198s0026, Kalax.0649s0017, Kalax.0478s0014, Kalax.0414s0036, Kalax.0205s0024, Kalax.0292s0035, Kalax.0351s0011, Kalax.0064s0097, Kalax.0016s0018, Kalax.0092s0032, Kalax.0093s0068, Kalax.0262s0001, Kalax.0328s0032, Kalax.0172s0019, Kalax.0056s0069,
Kalax.0301s0036, Kalax.0305s0020, Kalax.0008s0087, Kalax.0305s0044, Kalax.0835s0011, Kalax.1007s0004, Kalax.0549s0039, Kalax.0107s0002, Kalax.0177s0030, Kalax.0532s0016, Kalax.0512s0024, Kalax.0522s0020, Kalax.0140s0030, Kalax.1072s0008, Kalax.0149s0026, Kalax.0623s0016, Kalax.0177s0034, Kalax.0006s0215, Kalax.0735s0003, Kalax.0005s0210, Kalax.0493s0051, Kalax.0918s0007, Kalax.0022s0055, Kalax.0241s0063, Kalax.0012s0223,
Kalax.0009s0283, Kalax.0208s0048, Kalax.0752s0014, Kalax.0038s0174, Kalax.0108s0080, Kalax.0001s0165, Kalax.0038s0008, Kalax.0121s0036, Kalax.0008s0038, Kalax.0790s0006, Kalax.0328s0006, Kalax.0318s0004, Kalax.0065s0051, Kalax.0743s0010, Kalax.0071s0067, Kalax.0068s0073, Kalax.0008s0176, Kalax.0007s0088, Kalax.0925s0011, Kalax.0119s0049, Kalax.0037s0080, Kalax.0122s0027, Kalax.0101s0011, Kalax.0872s0007, Kalax.0041s0050,
Kalax.0072s0007, Kalax.0220s0028, Kalax.0676s0007, Kalax.0163s0027, Kalax.0199s0055, Kalax.0564s0017, Kalax.0164s0022, Kalax.0174s0044, Kalax.0124s0051, Kalax.1035s0005, Kalax.0360s0022, Kalax.0013s0122, Kalax.0117s0066, Kalax.0380s0006, Kalax.0652s0012, Kalax.1222s0006, Kalax.0840s0006, Kalax.0078s0058, Kalax.0026s0098, Kalax.0059s0030, Kalax.0207s0013, Kalax.0284s0038, Kalax.0043s0070, Kalax.1038s0001, Kalax.0326s0005,
Kalax.0061s0129, Kalax.0484s0016, Kalax.1129s0002, Kalax.0044s0163, Kalax.0100s0024, Kalax.0808s0007, Kalax.0788s0007, Kalax.0038s0056, Kalax.0849s0006, Kalax.0957s0006, Kalax.0272s0002, Kalax.0718s0006, Kalax.0018s0168, Kalax.1222s0001, Kalax.0224s0013, Kalax.0304s0028, Kalax.0033s0151, Kalax.0655s0010, Kalax.0699s0012, Kalax.0016s0174, Kalax.0176s0016, Kalax.1783s0005, Kalax.0172s0028, Kalax.0262s0020, Kalax.0193s0042,
Kalax.1377s0001, Kalax.0072s0046, Kalax.0560s0012, Kalax.0468s0031, Kalax.0726s0023, Kalax.0368s0027, Kalax.0004s0254, Kalax.0011s0051, Kalax.0443s0013, Kalax.0014s0077, Kalax.0101s0028, Kalax.0220s0057, Kalax.0085s0040, Kalax.0546s0006, Kalax.0153s0015, Kalax.1006s0014, Kalax.0503s0015, Kalax.0098s0013, Kalax.0274s0011, Kalax.0611s0017, Kalax.0088s0077, Kalax.0011s0045, Kalax.0743s0011, Kalax.0024s0004, Kalax.0030s0141,
Kalax.0212s0023, Kalax.0191s0030, Kalax.0073s0014, Kalax.0027s0060, Kalax.0552s0009, Kalax.0095s0080, Kalax.0168s0033, Kalax.0021s0070, Kalax.0553s0004, Kalax.0021s0079, Kalax.0036s0066, Kalax.0816s0011, Kalax.0051s0065, Kalax.0010s0002, Kalax.0168s0066, Kalax.0421s0017, Kalax.0001s0124, Kalax.0009s0112, Kalax.0013s0106, Kalax.0244s0039, Kalax.0182s0041, Kalax.0758s0003, Kalax.1056s0005, Kalax.0257s0023, Kalax.0209s0013,
Kalax.0022s0086, Kalax.0111s0005, Kalax.0131s0056, Kalax.0192s0045, Kalax.0475s0012, Kalax.0439s0014, Kalax.0044s0149, Kalax.0233s0055, Kalax.0009s0282, Kalax.0034s0104, Kalax.0067s0057, Kalax.0139s0039, Kalax.0519s0014, Kalax.0004s0141, Kalax.0753s0009, Kalax.0117s0100, Kalax.1087s0007, Kalax.0233s0009, Kalax.0727s0016, Kalax.0109s0048, Kalax.0077s0039, Kalax.0117s0046, Kalax.0120s0046, Kalax.1664s0001, Kalax.0757s0014,
Kalax.1002s0006, Kalax.0153s0034, Kalax.0354s0026, Kalax.0463s0026, Kalax.0117s0032, Kalax.0604s0011, Kalax.0720s0008, Kalax.0414s0022, Kalax.0440s0005, Kalax.0006s0114, Kalax.0140s0046, Kalax.0782s0022, Kalax.0171s0037, Kalax.0044s0070, Kalax.0042s0038, Kalax.0517s0014, Kalax.0017s0175, Kalax.0191s0017, Kalax.0010s0277, Kalax.0957s0007, Kalax.0108s0010, Kalax.0001s0209, Kalax.0061s0096, Kalax.0153s0026, Kalax.0204s0005,
Kalax.0173s0030, Kalax.0930s0013, Kalax.0002s0313, Kalax.0103s0058, Kalax.0645s0005, Kalax.0102s0005, Kalax.0051s0029, Kalax.0749s0007, Kalax.0063s0082, Kalax.0089s0042, Kalax.0313s0023, Kalax.1192s0009, Kalax.0638s0003, Kalax.0084s0011, Kalax.0066s0026, Kalax.0047s0102, Kalax.0058s0081, Kalax.1723s0002, Kalax.0077s0019, Kalax.0072s0011, Kalax.0826s0003, Kalax.0370s0029, Kalax.0204s0054, Kalax.0391s0029, Kalax.0286s0020,
Kalax.0547s0020, Kalax.0623s0021, Kalax.0104s0048, Kalax.0327s0014, Kalax.0153s0028, Kalax.0084s0002, Kalax.0980s0009, Kalax.0190s0055, Kalax.1006s0008, Kalax.0829s0006, Kalax.0532s0014, Kalax.0060s0012, Kalax.0088s0094, Kalax.0166s0048, Kalax.0022s0158, Kalax.0055s0001, Kalax.0127s0063, Kalax.0228s0022, Kalax.0889s0006, Kalax.0149s0030, Kalax.0030s0012, Kalax.0278s0040, Kalax.0599s0015, Kalax.0099s0028, Kalax.0508s0021,
Kalax.1141s0005, Kalax.0099s0084, Kalax.0921s0014, Kalax.0043s0026, Kalax.0214s0036, Kalax.1039s0002, Kalax.0162s0078, Kalax.0365s0014, Kalax.0077s0067, Kalax.0423s0026, Kalax.0139s0029, Kalax.0118s0048, Kalax.0111s0049, Kalax.0266s0020, Kalax.0096s0069, Kalax.0475s0015, Kalax.0116s0059, Kalax.0051s0054, Kalax.0387s0031, Kalax.0229s0002, Kalax.0710s0023, Kalax.0647s0011, Kalax.0045s0104, Kalax.0717s0006, Kalax.0762s0003,
Kalax.0479s0013, Kalax.0394s0020, Kalax.0016s0103, Kalax.0126s0052, Kalax.0873s0004, Kalax.0046s0009, Kalax.0357s0003, Kalax.0328s0002, Kalax.0058s0113, Kalax.0483s0012, Kalax.0776s0001, Kalax.1063s0004, Kalax.0066s0056, Kalax.1155s0003, Kalax.0027s0074, Kalax.0396s0032, Kalax.0121s0039, Kalax.0567s0028, Kalax.0004s0047, Kalax.0104s0054, Kalax.0087s0024, Kalax.0270s0032, Kalax.1245s0002, Kalax.0018s0125, Kalax.0472s0008,
Kalax.0225s0063, Kalax.0289s0036, Kalax.0007s0069, Kalax.0007s0089, Kalax.1136s0004, Kalax.0034s0155, Kalax.0309s0011, Kalax.0648s0006, Kalax.0705s0003, Kalax.0183s0019, Kalax.0065s0032, Kalax.0158s0058, Kalax.1659s0003, Kalax.0018s0188, Kalax.0394s0001, Kalax.0003s0265, Kalax.0466s0011, Kalax.0710s0025, Kalax.0044s0126, Kalax.0079s0034, Kalax.0048s0009, Kalax.0479s0019, Kalax.0035s0091, Kalax.0822s0018, Kalax.0059s0037,
Kalax.0495s0022, Kalax.0231s0050, Kalax.0767s0002, Kalax.0028s0203, Kalax.0055s0107, Kalax.0408s0012, Kalax.1126s0003, Kalax.0438s0006, Kalax.0617s0005, Kalax.0004s0103, Kalax.1099s0007, Kalax.0071s0048, Kalax.0221s0036, Kalax.1751s0002, Kalax.1248s0003, Kalax.0135s0073, Kalax.0121s0049, Kalax.0466s0002, Kalax.0177s0056, Kalax.1025s0002, Kalax.0001s0109, Kalax.0671s0006, Kalax.0250s0044, Kalax.0028s0163, Kalax.1418s0005,
Kalax.0259s0038, Kalax.0178s0046, Kalax.0458s0022, Kalax.0458s0002, Kalax.0002s0252, Kalax.0129s0040, Kalax.0337s0031, Kalax.0291s0019, Kalax.0339s0006, Kalax.0138s0020, Kalax.0139s0082, Kalax.0080s0056, Kalax.0407s0033, Kalax.0189s0066, Kalax.0191s0023, Kalax.0361s0011, Kalax.1078s0006, Kalax.0725s0001, Kalax.1129s0003, Kalax.0182s0054, Kalax.0354s0024, Kalax.0033s0038, Kalax.0205s0062, Kalax.0118s0047, Kalax.0168s0034,
Kalax.1615s0001, Kalax.0096s0066, Kalax.0304s0017, Kalax.0901s0006, Kalax.0114s0076, Kalax.0658s0001, Kalax.0263s0033, Kalax.0316s0024, Kalax.0101s0049, Kalax.0054s0132, Kalax.0523s0016, Kalax.0162s0026, Kalax.0029s0092, Kalax.0362s0003, Kalax.0006s0053, Kalax.0354s0038, Kalax.0073s0097, Kalax.0478s0019, Kalax.0110s0031, Kalax.0521s0013, Kalax.0372s0034, Kalax.0147s0034, Kalax.0124s0058, Kalax.1467s0001, Kalax.0014s0030,
Kalax.0395s0011, Kalax.0210s0002, Kalax.0194s0023, Kalax.0032s0077, Kalax.0062s0096, Kalax.1493s0003, Kalax.0218s0076, Kalax.1078s0005, Kalax.0383s0018, Kalax.0644s0028, Kalax.0258s0023, Kalax.0288s0002, Kalax.0522s0010, Kalax.0238s0075, Kalax.0027s0002, Kalax.0556s0009, Kalax.1092s0015, Kalax.0075s0002, Kalax.0039s0121, Kalax.0041s0001, Kalax.0185s0040, Kalax.0136s0003, Kalax.0065s0026, Kalax.0001s0012, Kalax.0103s0034,
Kalax.0236s0037, Kalax.0054s0016, Kalax.1093s0006, Kalax.0355s0001, Kalax.0930s0014, Kalax.0284s0048, Kalax.0023s0151, Kalax.0151s0057, Kalax.0020s0079, Kalax.0333s0014, Kalax.0351s0029, Kalax.1023s0010, Kalax.0057s0007, Kalax.0946s0009, Kalax.1255s0006, Kalax.0388s0023, Kalax.0072s0069, Kalax.0030s0029, Kalax.0402s0010, Kalax.0491s0016, Kalax.0129s0029, Kalax.0062s0006, Kalax.0282s0033, Kalax.1010s0007, Kalax.0615s0001,
Kalax.0039s0019, Kalax.0199s0060, Kalax.0054s0115, Kalax.0103s0017, Kalax.0045s0089, Kalax.0154s0020, Kalax.0128s0040, Kalax.0118s0045, Kalax.0226s0019, Kalax.0182s0023, Kalax.0012s0103, Kalax.0193s0038, Kalax.0394s0007, Kalax.0275s0002, Kalax.0037s0082, Kalax.0674s0017, Kalax.0010s0092, Kalax.0837s0014, Kalax.0022s0188, Kalax.0042s0130, Kalax.0060s0131, Kalax.0433s0022, Kalax.0008s0026, Kalax.0459s0008, Kalax.0381s0021,
Kalax.0846s0007, Kalax.0836s0009, Kalax.0242s0002, Kalax.0645s0003, Kalax.0122s0034, Kalax.0197s0011, Kalax.0144s0002, Kalax.0184s0039, Kalax.0164s0043, Kalax.0065s0020, Kalax.0645s0007, Kalax.0606s0002, Kalax.0024s0029, Kalax.0938s0007, Kalax.0212s0017, Kalax.0253s0059, Kalax.0941s0005, Kalax.0019s0100, Kalax.0493s0050, Kalax.0408s0017, Kalax.0752s0010, Kalax.0097s0039, Kalax.0122s0028, Kalax.1247s0007, Kalax.0050s0030,
Kalax.1496s0004, Kalax.1131s0008, Kalax.0044s0138, Kalax.0248s0061, Kalax.0301s0006, Kalax.0033s0129, Kalax.0414s0001, Kalax.0128s0039, Kalax.0044s0066, Kalax.0054s0103, Kalax.0462s0007, Kalax.0490s0014, Kalax.0398s0034, Kalax.0059s0009, Kalax.0059s0060, Kalax.0352s0044, Kalax.1134s0007, Kalax.0014s0073, Kalax.0513s0020, Kalax.1203s0005, Kalax.0518s0002, Kalax.0036s0110, Kalax.0262s0056, Kalax.0009s0290, Kalax.2672s0001,
Kalax.0016s0122, Kalax.0159s0061, Kalax.0333s0063, Kalax.0167s0001, Kalax.0062s0001, Kalax.0163s0045, Kalax.0783s0022, Kalax.0516s0013, Kalax.0479s0018, Kalax.0155s0027, Kalax.0017s0089, Kalax.0103s0066, Kalax.0037s0027, Kalax.0527s0032, Kalax.0303s0003, Kalax.0546s0002, Kalax.0304s0008, Kalax.0335s0031, Kalax.0426s0018, Kalax.0091s0015, Kalax.0225s0015, Kalax.0024s0081, Kalax.0132s0056, Kalax.0005s0048, Kalax.0164s0062,
Kalax.0354s0017, Kalax.0543s0028, Kalax.0113s0008, Kalax.0108s0063, Kalax.0115s0019, Kalax.0380s0008, Kalax.0799s0002, Kalax.0876s0003, Kalax.0010s0227, Kalax.0669s0005, Kalax.0240s0009, Kalax.0979s0007, Kalax.0537s0022, Kalax.0092s0012, Kalax.0195s0039, Kalax.0128s0037, Kalax.1182s0006, Kalax.0605s0020, Kalax.0227s0050, Kalax.0119s0058, Kalax.0216s0063, Kalax.0292s0046, Kalax.0388s0032, Kalax.0555s0006, Kalax.0024s0054,
Kalax.0017s0181, Kalax.0396s0013, Kalax.0013s0193, Kalax.0186s0046, Kalax.0385s0008, Kalax.0022s0096, Kalax.0013s0217, Kalax.0101s0001, Kalax.0332s0022, Kalax.1261s0005, Kalax.0093s0050, Kalax.0574s0030, Kalax.0274s0013, Kalax.0149s0058, Kalax.0004s0322, Kalax.0309s0045, Kalax.0006s0224, Kalax.0079s0075, Kalax.0292s0036, Kalax.0442s0028, Kalax.0046s0035, Kalax.0771s0014, Kalax.0818s0010, Kalax.0396s0042, Kalax.0058s0094,
Kalax.0267s0005, Kalax.0383s0028, Kalax.0115s0018, Kalax.0024s0169, Kalax.0063s0084, Kalax.0487s0015, Kalax.0045s0130, Kalax.0314s0010, Kalax.1698s0002, Kalax.0090s0037, Kalax.0203s0041, Kalax.0028s0175, Kalax.0095s0041, Kalax.0142s0015, Kalax.0091s0043, Kalax.1764s0001, Kalax.0030s0132, Kalax.0141s0002, Kalax.0044s0159, Kalax.1116s0003, Kalax.1205s0005, Kalax.0705s0015, Kalax.0479s0017, Kalax.0651s0003, Kalax.0061s0139,
Kalax.0297s0016, Kalax.0512s0026, Kalax.0105s0021, Kalax.0310s0004, Kalax.0007s0102, Kalax.0290s0014, Kalax.0176s0020, Kalax.0281s0021, Kalax.0958s0003, Kalax.0112s0080, Kalax.0368s0036, Kalax.0376s0014, Kalax.0297s0025, Kalax.0514s0037, Kalax.0220s0027, Kalax.0008s0109, Kalax.0326s0002, Kalax.0456s0006, Kalax.0012s0030, Kalax.0055s0024, Kalax.0306s0020, Kalax.0385s0014, Kalax.0475s0019, Kalax.0578s0006, Kalax.0035s0040,
Kalax.0302s0011, Kalax.0147s0026, Kalax.1164s0002, Kalax.0146s0013, Kalax.0074s0050, Kalax.0366s0027, Kalax.0045s0066, Kalax.0010s0266, Kalax.0180s0031, Kalax.0319s0037, Kalax.0191s0027, Kalax.0180s0003, Kalax.0827s0012, Kalax.0077s0025, Kalax.0034s0024, Kalax.0536s0002, Kalax.0062s0018, Kalax.0823s0007, Kalax.0050s0007, Kalax.0032s0163, Kalax.0015s0176, Kalax.0770s0004, Kalax.0025s0017, Kalax.0149s0044, Kalax.0359s0013,
Kalax.0096s0064, Kalax.0344s0005, Kalax.0038s0037, Kalax.0626s0015, Kalax.0010s0093, Kalax.0445s0034, Kalax.0058s0061, Kalax.0426s0008, Kalax.1204s0009, Kalax.0261s0034, Kalax.0846s0014, Kalax.0027s0091, Kalax.0341s0038, Kalax.0208s0027, Kalax.1337s0001, Kalax.0455s0015, Kalax.0021s0072, Kalax.0165s0034, Kalax.0056s0046, Kalax.0375s0032, Kalax.0611s0016, Kalax.0072s0018, Kalax.0023s0107, Kalax.0013s0265, Kalax.0410s0006,
Kalax.0835s0014, Kalax.0049s0023, Kalax.1224s0005, Kalax.0023s0061, Kalax.0380s0011, Kalax.0418s0025, Kalax.0053s0002, Kalax.0452s0006, Kalax.0231s0025, Kalax.0019s0152, Kalax.0419s0031

Regulon: Kalax.0303s0012 targets
